Pyruvate metabolism in Desulfovibrio litoralis DSM 11393
Subsystem of EMBL GEMs Desulfovibrio litoralis DSM 11393, a genome-scale metabolic model of Desulfovibrio litoralis DSM 11393. It holds 6 reactions and 8 genes.
The model file names no subsystems; reactions are grouped by the subsystem or pathway that their identifiers have in BiGG, VMH, KEGG or MetaCyc, so a group may be only a fragment of its pathway.

1. Acetate kinase (ACKr), EC 2.7.2.15
   Acetate + ATP <=> Acetyl phosphate + ADP  (cytosol)
   Genes: WP_072696955.1

2. Phosphotransacetylase (PTAr), EC 2.3.1.8
   Acetyl-CoA + Phosphate <=> Acetyl phosphate + CoA  (cytosol)
   Genes: WP_072696675.1 or WP_072697587.1

3. Acetyl-CoA synthetase (ACS), EC 6.2.1.1
   Acetate + ATP + CoA => Acetyl-CoA + AMP + Diphosphate  (cytosol)
   Genes: WP_084650664.1

4. Alcohol dehydrogenase (ethanol) (ALCD2x), EC 1.1.1.71
   Ethanol + NAD+ <=> Acetaldehyde + H+ + NADH  (cytosol)
   Genes: WP_072696933.1

5. Lactate racemase (LacR), EC 5.1.2.1
   L-Lactate <=> D-Lactate  (cytosol)
   Genes: WP_072697246.1

6. Pyruvate formate lyase (PFL), EC 2.3.1.54
   CoA + Pyruvate => Acetyl-CoA + Formate  (cytosol)
   Genes: WP_072695367.1 and WP_072695368.1

Genes: WP_072696955.1, WP_084650664.1, WP_072696933.1, WP_072697246.1, WP_072695367.1, WP_072695368.1, WP_072696675.1, WP_072697587.1